Clusters of the STRING functional association network
Organism: Saccharomyces kudriavzevii IFO 1802

Mixed, incl. GID complex, and Yip1 domain: YGR066C, YDL176W, YGL161C, YNL044W, YGR172C, YBL049W, YIL097W, YDR084C, YMR135C, YCL039W, YKL124W, YMR171C, YIL017C
GID complex: YGR066C, YIL097W, YMR135C, YCL039W, YIL017C
Transcription factor TFIIIC complex, and Transcription factor TFIIIC subunit Tfc7/tau55: YPL007C, YAL001C, YNL108C, YDR362C, YOR110W
Mostly uncharacterized, incl. Flavodoxin/nitric oxide synthase, and Peptidase M18: YFL014W, YNL015W, YIL077C, YJR100C, YER079W, YJL161W, YKL093W, YGL156W, YML131W, YJR008W, YMR081C, YLR241W, YOL083W, YMR144W, YMR266W, YJR056C, YHR138C, YML128C, YNL034W, YBR052C, YIL057C, YGR149W, YER158C, YKR076W, YHR113W, YOR359W, YDR525W-A, YGR236C, YHR087W, YDR070C, YIL087C, YMR206W, YNL195C, YGR154C, YAL008W, YGR079W, YOR289W, YMR107W, YLR356W, YNR034W-A, YDR032C, YGL121C, YDL169C, YBR085C-A, YCR004C, YFR017C, YKL103C
Mostly uncharacterized, incl. Flavodoxin/nitric oxide synthase, and Peptidase M18: YFL014W, YNL015W, YIL077C, YER079W, YJL161W, YKL093W, YGL156W, YML131W, YJR008W, YMR081C, YOL083W, YMR144W, YJR056C, YHR138C, YML128C, YNL034W, YBR052C, YIL057C, YKR076W, YHR113W, YDR525W-A, YGR236C, YHR087W, YDR070C, YMR206W, YNL195C, YGR154C, YOR289W, YMR107W, YNR034W-A, YDR032C, YGL121C, YDL169C, YBR085C-A, YCR004C, YFR017C, YKL103C
Mixed, incl. Flavodoxin/nitric oxide synthase, and Peptidase M18: YFL014W, YNL015W, YIL077C, YER079W, YGL156W, YML131W, YJR008W, YOL083W, YMR144W, YHR138C, YML128C, YBR052C, YKR076W, YHR113W, YDR525W-A, YHR087W, YGR154C, YOR289W, YDR032C, YGL121C, YCR004C, YKL103C
Mixed, incl. Peptidase M18, and Endopeptidase inhibitor activity: YFL014W, YNL015W, YIL077C, YGL156W, YJR008W, YOL083W, YHR138C, YML128C, YKR076W, YHR113W, YDR525W-A, YHR087W, YGR154C, YOR289W, YGL121C, YKL103C
Mixed, incl. Degradation of aromatic compounds, and Glutathione S-transferase Omega/GSH: YFL014W, YNL015W, YIL077C, YJR008W, YML128C, YKR076W, YDR525W-A, YHR087W, YGR154C, YOR289W
Mixed, incl. Glutathione S-transferase Omega/GSH, and Shwachman-Bodian-Diamond syndrome (SBDS) protein: YFL014W, YIL077C, YML128C, YKR076W, YHR087W
Mixed, incl. Mitochondrial biogenesis regulation protein 1, and Energy reserve metabolic process: YKL093W, YMR081C, YNL034W, YIL057C, YGR236C, YDR070C, YMR206W, YNL195C, YMR107W, YNR034W-A, YDL169C, YBR085C-A, YFR017C
Mixed, incl. Energy reserve metabolic process: YNL034W, YIL057C, YNR034W-A, YBR085C-A, YFR017C
Uncharacterized: YGR236C, YDR070C, YNL195C, YMR107W, YDL169C
Mixed, incl. Ion gated channel activity, and Intramembrane lipid transporter activity: YJR100C, YLR241W, YMR266W, YER158C, YOR359W, YGR079W
Mixed, incl. Interconversion of polyamines, and Tripartite DENN domain: YDL219W, YBR203W, YLR114C, YEL066W, YBR071W, YBL001C
Mixed, incl. Miscellaneous transport and binding events, and Negative cofactor 2 complex: YOR354C, YMR010W, YBR147W, YCL002C, YOL092W, YJL147C, YDR352W, YNL035C, YMR257C, YDR350C, YER153C, YER159C, YGR222W, YDR397C, YNL310C
PQ-loop repeat: YMR010W, YBR147W, YCL002C, YOL092W, YDR352W
Positive regulation of mitochondrial translation, and Translation regulation: YOR354C, YJL147C, YMR257C, YDR350C, YER153C, YGR222W
Mixed, incl. Eisosome, and EF-hand domain: YIL067C, YLR414C, YLR250W, YDL121C, YKL077W, YDL129W, YDL133W
Actin cytoskeleton, and GAT domain: YDR273W, YMR294W, YCR088W, YLR337C, YHR114W, YOR035C, YPL249C, YGR080W, YKL007W, YIL062C, YPL075W, YBR234C, YNR035C, YIL034C, YHR108W, YOR181W, YNL138W, YDR063W, YER071C, YCL034W, YHR016C, YDR056C, YLR187W, YDL029W, YLR370C, YHR129C, YIR003W, YDL146W
Regulation of actin filament length, and RHO GTPases Activate WASPs and WAVEs: YMR294W, YCR088W, YLR337C, YHR114W, YGR080W, YKL007W, YIL062C, YPL075W, YBR234C, YNR035C, YIL034C, YOR181W, YNL138W, YDR063W, YDR056C, YLR187W, YDL029W, YLR370C, YHR129C, YDL146W
RHO GTPases Activate WASPs and WAVEs, and FCH domain: YLR337C, YHR114W, YIL062C, YPL075W, YBR234C, YNR035C, YOR181W, YLR187W, YDL029W, YLR370C, YDL146W
Lipid droplet organization, and Lipid droplet: YMR148W, YCL005W, YMR147W, YGL126W, YDR319C, YLR404W, YKR046C
Arp2/3 protein complex: YIL062C, YBR234C, YNR035C, YDL029W, YLR370C
Endosome organization: YNL086W, YEL005C, YGL079W, YDR357C, YKL061W
Actin capping, and Dynactin complex: YMR294W, YKL007W, YIL034C, YDR056C, YHR129C
Actin cortical patch localization, and GAT domain: YDR273W, YPL249C, YHR108W, YCL034W, YHR016C
Mixed, incl. Histone deacetylase complex, and Chromosome: YHR207C, YJR124C, YBR112C, YDL020C, YER028C, YFL023W, YDL211C, YDR096W, YDR225W, YBR095C, YDR043C, YGL194C, YHR109W, YPL128C, YDR262W, YLR113W, YNL330C, YHR119W, YBR175W, YDR469W, YBR103W, YNL167C, YOL063C, YPR186C, YGL209W, YHL025W, YHR006W, YDL076C, YLR015W, YNL097C, YNL021W, YJL110C, YDR224C, YIL084C, YPR013C, YCR033W, YOL012C, YJR119C, YJL105W, YMR075W, YAR003W, YGL254W, YKL049C, YCR084C, YDR155C, YBR258C, YJR055W, YGL035C, YPL165C, YDR295C, YJR111C, YPL181W, SKUD_158603, YKL063C, YPL127C, YBL003C
Mixed, incl. Histone deacetylase complex, and Chromosome: YHR207C, YBR112C, YER028C, YFL023W, YDR096W, YDR225W, YBR095C, YDR043C, YGL194C, YHR109W, YPL128C, YDR262W, YLR113W, YNL330C, YHR119W, YBR175W, YDR469W, YBR103W, YNL167C, YGL209W, YHL025W, YHR006W, YDL076C, YLR015W, YNL097C, YNL021W, YJL110C, YDR224C, YIL084C, YPR013C, YCR033W, YOL012C, YJR119C, YJL105W, YMR075W, YAR003W, YGL254W, YKL049C, YCR084C, YDR155C, YBR258C, YJR055W, YGL035C, YPL165C, YDR295C, YPL181W, SKUD_158603, YKL063C, YPL127C, YBL003C
Mixed, incl. Chromosome, and Set1C/COMPASS complex: YBR112C, YER028C, YFL023W, YDR096W, YDR225W, YDR043C, YHR109W, YPL128C, YLR113W, YHR119W, YBR175W, YDR469W, YNL167C, YGL209W, YHL025W, YHR006W, YLR015W, YDR224C, YPR013C, YOL012C, YJR119C, YAR003W, YGL254W, YKL049C, YCR084C, YBR258C, YGL035C, YPL165C, SKUD_158603, YKL063C, YPL127C, YBL003C
Chromosome, and Set1C/COMPASS complex: YDR096W, YDR225W, YPL128C, YHR119W, YBR175W, YDR469W, YHL025W, YHR006W, YLR015W, YDR224C, YOL012C, YJR119C, YAR003W, YKL049C, YBR258C, SKUD_158603, YPL127C, YBL003C
Histone H2A/H2B/H3, and Small domain found in the jumonji family of transcription factors: YDR096W, YDR225W, YHR006W, YDR224C, YOL012C, YJR119C, YKL049C, SKUD_158603, YPL127C, YBL003C
Histone H2A/H2B/H3: YDR096W, YOL012C, YKL049C, SKUD_158603, YBL003C
Set1C/COMPASS complex: YHR119W, YBR175W, YDR469W, YLR015W, YAR003W
Mixed, incl. Regulation of transcription by glucose, and Activation of the AP-1 family of transcription factors: YBR112C, YER028C, YDR043C, YLR113W, YNL167C, YGL209W, YPR013C, YGL254W, YCR084C, YGL035C
Histone deacetylase binding, and Activation of the AP-1 family of transcription factors: YBR112C, YLR113W, YNL167C, YCR084C, YGL035C
Histone deacetylase complex: YHR207C, YBR095C, YGL194C, YDR262W, YNL330C, YBR103W, YDL076C, YNL097C, YIL084C, YCR033W, YJL105W, YMR075W, YDR155C, YJR055W, YPL181W
Negative regulation of ribosomal DNA heterochromatin assembly, and FAS1 domain: YDR262W, YNL330C, YNL097C, YIL084C, YMR075W
Set3 complex: YHR207C, YGL194C, YBR103W, YCR033W, YJL105W, YDR155C
Mixed, incl. SKG6 family, and EFG1/Phd1/StuA family: YLR082C, YOR389W, YDR239C, YHR149C, YMR016C, YDR253C, YBR083W, YER030W, YDL139C, YLR084C
Mixed, incl. EFG1/Phd1/StuA family, and Hippo signaling pathway - multiple species: YLR082C, YOR389W, YMR016C, YBR083W, YLR084C
